Organism: Streptomyces clavuligerus. Proteins placed by automatic annotation (unreviewed entries).

Sub-pathway: phosphatidylethanolamine from CDP-diacylglycerol
Step 2 of 2: phosphatidylserine decarboxylase (EC 4.1.1.65). Genes: psd (SCLAV_5055, B5GRU0)
  a 1,2-diacyl-sn-glycero-3-phospho-L-serine + H(+) = a 1,2-diacyl-sn-glycero-3-phosphoethanolamine + CO2 [RHEA:20828]

Pathway: phosphatidylethanolamine biosynthesis (phospholipid metabolism) in Streptomyces clavuligerus.
